# Drug metabolism - cytochrome P450 - Onychostruthus taczanowskii (white-rumped snowfinch)
KEGG pathway otc00982
Organism: Onychostruthus taczanowskii (white-rumped snowfinch) (Eukaryotes > Animals > Birds > Passeriformes)
Derived from the reference map by orthology, which does not show that the pathway is active here.
Class: Metabolism > Xenobiotics biodegradation and metabolism

Reactions
Morphine (BAN) => Morphine-3-glucuronide. Morphine + UDP-glucuronate <=> Morphine-3-glucuronide + UDP (R08262, EC 2.4.1.17). Catalysed by glucuronosyltransferase: 121333677, 121333681, 121333682, 121333683, 121333684, 121333685, 121333686, 121333687, 121333688, 121342958, 121342959, 121348458.
Morphine (BAN) => Morphine-6-glucuronide. Morphine + UDP-glucuronate <=> Morphine-6-glucuronide + UDP (R08263, EC 2.4.1.17). Catalysed by glucuronosyltransferase: 121333677, 121333681, 121333682, 121333683, 121333684, 121333685, 121333686, 121333687, 121333688, 121342958, 121342959, 121348458.
Codeine (USP) => Codeine-6-glucuronide. UDP-glucuronate + Codeine <=> UDP + Codeine-6-glucuronide (R08261, EC 2.4.1.17). Catalysed by glucuronosyltransferase: 121333677, 121333681, 121333682, 121333683, 121333684, 121333685, 121333686, 121333687, 121333688, 121342958, 121342959, 121348458.
Tamoxifen (INN) => Tamoxifen N-oxide. Tamoxifen + Oxygen + NADPH + H+ <=> Tamoxifen N-oxide + NADP+ + H2O (R08266, EC 1.14.13.8). Catalysed by dimethylaniline monooxygenase (N-oxide forming) / hypotaurine monooxygenase: 121344223, FMO1 (121344255), 121344308, 121344309.
Aldophosphamide => 4-Glutathionyl cyclophosphamide. Aldophosphamide + Glutathione <=> 4-Glutathionyl cyclophosphamide + H2O (R08280, EC 2.5.1.18). Catalysed by glutathione S-transferase: MGST1 (121332920), 121339093, 121339112, 121341933, MGST3 (121344262), 121344317, 121344430, 121344431, 121345599, 121345600; prostaglandin-H2 D-isomerase / glutathione transferase: HPGDS (121346553); glutathione S-transferase kappa 1: GSTK1 (121335933).
Aldophosphamide => Alcophosphamide. Aldophosphamide + NADH + H+ <=> Alcophosphamide + NAD+ (R08281, EC 1.1.1.1). Catalysed by S-(hydroxymethyl)glutathione dehydrogenase / alcohol dehydrogenase: 121346571; alcohol dehydrogenase 1/7: 121346557, 121346559, 121346560.
Aldophosphamide => Carboxyphosphamide. Aldophosphamide + NAD+ + H2O <=> Carboxyphosphamide + NADH + H+ (R08282, EC 1.2.1.5). Catalysed by aldehyde dehydrogenase (NAD(P)+): 121336790, 121336791.
Aldophosphamide => Carboxyphosphamide. Aldophosphamide + NADP+ + H2O <=> Carboxyphosphamide + NADPH + H+ (R08283, EC 1.2.1.5). Catalysed by aldehyde dehydrogenase (NAD(P)+): 121336790, 121336791.
2-Phenyl-1,3-propanediol monocarbamate => 3-Carbamoyl-2-phenylpropionaldehyde. 2-Phenyl-1,3-propanediol monocarbamate + NAD+ <=> 3-Carbamoyl-2-phenylpropionaldehyde + NADH + H+ (R08306, EC 1.1.1.1). Catalysed by S-(hydroxymethyl)glutathione dehydrogenase / alcohol dehydrogenase: 121346571; alcohol dehydrogenase 1/7: 121346557, 121346559, 121346560.
3-Carbamoyl-2-phenylpropionaldehyde => 3-Carbamoyl-2-phenylpropionic acid. 3-Carbamoyl-2-phenylpropionaldehyde + NAD+ + H2O <=> 3-Carbamoyl-2-phenylpropionic acid + NADH + H+ (R08307, EC 1.2.1.5). Catalysed by aldehyde dehydrogenase (NAD(P)+): 121336790, 121336791.
4-Hydroxy-5-phenyltetrahydro-1,3-oxazin-2-one => 5-Phenyl-1,3-oxazinane-2,4-dione. 4-Hydroxy-5-phenyltetrahydro-1,3-oxazin-2-one + NAD+ <=> 5-Phenyl-1,3-oxazinane-2,4-dione + NADH + H+ (R08310, EC 1.1.1.1). Catalysed by S-(hydroxymethyl)glutathione dehydrogenase / alcohol dehydrogenase: 121346571; alcohol dehydrogenase 1/7: 121346557, 121346559, 121346560.
Didemethylcitalopram => Citalopram aldehyde. Didemethylcitalopram + H2O + Oxygen <=> Citalopram aldehyde + Ammonia + Hydrogen peroxide (R08348, EC 1.4.3.4). Catalysed by monoamine oxidase: 121333510, 121333527.
Citalopram aldehyde => Citalopram propionic acid. Citalopram aldehyde + H2O + Oxygen <=> Citalopram propionic acid + Hydrogen peroxide (R08349, EC 1.2.3.1). Catalysed by aldehyde oxidase: AOX1 (121335283).
Demethylcitalopram => Citalopram aldehyde. Demethylcitalopram + Oxygen + H2O <=> Citalopram aldehyde + Methylamine + Hydrogen peroxide (R08347, EC 1.4.3.4). Catalysed by monoamine oxidase: 121333510, 121333527.
Citalopram (USP/INN) => Citalopram aldehyde. Citalopram + Oxygen + H2O <=> Citalopram aldehyde + Dimethylamine + Hydrogen peroxide (R08346, EC 1.4.3.4). Catalysed by monoamine oxidase: 121333510, 121333527.
